Anaplerotic Reactions in Halocynthiibacter namhaensis RA2 3
Subsystem of EMBL GEMs Halocynthiibacter namhaensis RA2 3, a genome-scale metabolic model of Halocynthiibacter namhaensis RA2 3. It holds 5 reactions and 7 genes.
The model file names no subsystems; reactions are grouped by the subsystem or pathway that their identifiers have in BiGG, VMH, KEGG or MetaCyc, so a group may be only a fragment of its pathway.

1. Malate synthase (MALS), EC 2.3.3.9
   Acetyl-CoA + Glyoxylate + H2O => Coenzyme A + H+ + L-Malate  (cytosol)
   Genes: WP_039020157.1

2. Malic enzyme (NADP) (ME2), EC 1.1.1.40
   L-Malate + Nicotinamide adenine dinucleotide phosphate => CO2 + Nicotinamide adenine dinucleotide phosphate - reduced + Pyruvate  (cytosol)
   Genes: WP_039018218.1 or WP_039018412.1

3. Inorganic diphosphatase (PPA), EC 3.6.1.1
   H2O + Diphosphate => H+ + 2 Phosphate  (cytosol)
   Genes: WP_039017110.1 or WP_039017271.1 or WP_052245487.1

4. Inorganic triphosphatase (PPA2), EC 3.6.1.25
   H2O + Inorganic triphosphate => H+ + Phosphate + Diphosphate  (cytosol)
   Genes: WP_039017110.1 or WP_052245487.1

5. Phosphoenolpyruvate carboxykinase (PPCK), EC 4.1.1.49
   ATP + Oxaloacetate => ADP + CO2 + Phosphoenolpyruvate  (cytosol)
   Genes: WP_039017606.1